Organism: Cryobacterium roopkundense. Proteins placed by automatic annotation (unreviewed entries).

Sub-pathway: L-seryl-tRNA(Sec) from L-serine and tRNA(Sec)
Step 1 of 1: serine--tRNA ligase (EC 6.1.1.11). Genes: serS (GY21_16695, A0A099J471)
  tRNA(Sec) + L-serine + ATP = L-seryl-tRNA(Sec) + AMP + diphosphate + H(+) [RHEA:42580]
  tRNA(Ser) + L-serine + ATP = L-seryl-tRNA(Ser) + AMP + diphosphate + H(+) [RHEA:12292]

Pathway: selenocysteinyl-tRNA(Sec) biosynthesis (aminoacyl-trna biosynthesis) in Cryobacterium roopkundense.
